Medtr7g096930 targets (part 2 of 2)
Medicago truncatula, PlantRegMap

Method: promoter scan with the factor's binding motif, no further support

Genes with the motif in their promoter, continued:
Medtr4g086700, Medtr4g086740, Medtr4g087040, Medtr4g087490, Medtr4g087850, Medtr4g087955, Medtr4g087960, Medtr4g088005, Medtr4g088030, Medtr4g088170, Medtr4g088180, Medtr4g088240, Medtr4g088605, Medtr4g088640, Medtr4g088665, Medtr4g088680, Medtr4g088890, Medtr4g089185, Medtr4g090620, Medtr4g091150, Medtr4g091280, Medtr4g091880, Medtr4g091900, Medtr4g092140, Medtr4g092910,
Medtr4g092920, Medtr4g093100, Medtr4g093510, Medtr4g094208, Medtr4g094385, Medtr4g094422, Medtr4g094440, Medtr4g094495, Medtr4g094500, Medtr4g094508, Medtr4g094590, Medtr4g094602, Medtr4g094688, Medtr4g094690, Medtr4g094718, Medtr4g094748, Medtr4g094770, Medtr4g094868, Medtr4g094885, Medtr4g094895, Medtr4g094905, Medtr4g094942, Medtr4g095020, Medtr4g095045, Medtr4g095065,
Medtr4g095410, Medtr4g096800, Medtr4g096830, Medtr4g096920, Medtr4g097010, Medtr4g097170, Medtr4g097700, Medtr4g097730, Medtr4g097800, Medtr4g098610, Medtr4g098650, Medtr4g098800, Medtr4g098830, Medtr4g099480, Medtr4g100550, Medtr4g100700, Medtr4g100980, Medtr4g101020, Medtr4g101150, Medtr4g101650, Medtr4g101870, Medtr4g102085, Medtr4g102105, Medtr4g102240, Medtr4g102310,
Medtr4g102550, Medtr4g102650, Medtr4g103580, Medtr4g103785, Medtr4g103800, Medtr4g104080, Medtr4g104640, Medtr4g104860, Medtr4g104870, Medtr4g105070, Medtr4g105700, Medtr4g106410, Medtr4g106460, Medtr4g106515, Medtr4g106730, Medtr4g107110, Medtr4g107200, Medtr4g107280, Medtr4g107390, Medtr4g107620, Medtr4g107900, Medtr4g108130, Medtr4g108240, Medtr4g108670, Medtr4g109290,
Medtr4g109350, Medtr4g109520, Medtr4g111845, Medtr4g111945, Medtr4g112080, Medtr4g112440, Medtr4g112810, Medtr4g112830, Medtr4g113240, Medtr4g113330, Medtr4g113345, Medtr4g113395, Medtr4g113900, Medtr4g114190, Medtr4g114570, Medtr4g114690, Medtr4g115070, Medtr4g115170, Medtr4g115460, Medtr4g115540, Medtr4g115740, Medtr4g116170, Medtr4g116273, Medtr4g116350, Medtr4g116430,
Medtr4g116620, Medtr4g116640, Medtr4g117000, Medtr4g117980, Medtr4g118020, Medtr4g119100, Medtr4g119130, Medtr4g119470, Medtr4g119570, Medtr4g119680, Medtr4g119850, Medtr4g119930, Medtr4g120200, Medtr4g120270, Medtr4g121540, Medtr4g121590, Medtr4g122530, Medtr4g122750, Medtr4g122780, Medtr4g122920, Medtr4g122930, Medtr4g123440, Medtr4g123537, Medtr4g123760, Medtr4g123850,
Medtr4g123860, Medtr4g123880, Medtr4g124190, Medtr4g124220, Medtr4g124790, Medtr4g124980, Medtr4g125340, Medtr4g125370, Medtr4g125710, Medtr4g125740, Medtr4g126050, Medtr4g126070, Medtr4g126170, Medtr4g126780, Medtr4g127510, Medtr4g127740, Medtr4g127780, Medtr4g127850, Medtr4g127980, Medtr4g128150, Medtr4g128400, Medtr4g128620, Medtr4g128770, Medtr4g129010, Medtr4g129065,
Medtr4g129070, Medtr4g129630, Medtr4g130480, Medtr4g130620, Medtr4g130700, Medtr4g130710, Medtr4g130840, Medtr4g130850, Medtr4g130970, Medtr4g131110, Medtr4g131250, Medtr4g131280, Medtr4g131580, Medtr4g131790, Medtr4g131800, Medtr4g131900, Medtr4g132730, Medtr4g133360, Medtr4g133720, Medtr4g134660, Medtr4g134760, Medtr4g134790, Medtr4g415270, Medtr4g428420, Medtr4g461060,
Medtr4g478150, Medtr4g485530, Medtr4g485540, Medtr5g004990, Medtr5g005040, Medtr5g005130, Medtr5g005220, Medtr5g005350, Medtr5g005380, Medtr5g005470, Medtr5g005550, Medtr5g005850, Medtr5g005910, Medtr5g006040, Medtr5g006530, Medtr5g006640, Medtr5g006660, Medtr5g006670, Medtr5g006710, Medtr5g006900, Medtr5g006960, Medtr5g006970, Medtr5g006975, Medtr5g007230, Medtr5g007240,
Medtr5g007410, Medtr5g007545, Medtr5g007610, Medtr5g007635, Medtr5g007710, Medtr5g008130, Medtr5g008770, Medtr5g009540, Medtr5g009560, Medtr5g009830, Medtr5g009910, Medtr5g010550, Medtr5g010560, Medtr5g010630, Medtr5g010770, Medtr5g011170, Medtr5g011400, Medtr5g011420, Medtr5g011450, Medtr5g011478, Medtr5g011540, Medtr5g011800, Medtr5g011940, Medtr5g012130, Medtr5g012290,
Medtr5g012650, Medtr5g012680, Medtr5g013050, Medtr5g013345, Medtr5g013360, Medtr5g013390, Medtr5g013515, Medtr5g013600, Medtr5g013650, Medtr5g013660, Medtr5g013760, Medtr5g013783, Medtr5g013790, Medtr5g013810, Medtr5g013910, Medtr5g014000, Medtr5g014290, Medtr5g014360, Medtr5g015170, Medtr5g015270, Medtr5g015490, Medtr5g015920, Medtr5g015950, Medtr5g016440, Medtr5g016690,
Medtr5g016920, Medtr5g017420, Medtr5g017430, Medtr5g017510, Medtr5g018260, Medtr5g018300, Medtr5g018490, Medtr5g018580, Medtr5g018670, Medtr5g019020, Medtr5g019105, Medtr5g019610, Medtr5g019795, Medtr5g019940, Medtr5g020000, Medtr5g020110, Medtr5g020180, Medtr5g020860, Medtr5g021170, Medtr5g021520, Medtr5g022220, Medtr5g022400, Medtr5g022430, Medtr5g022570, Medtr5g022580,
Medtr5g022720, Medtr5g022810, Medtr5g023260, Medtr5g023480, Medtr5g023610, Medtr5g023750, Medtr5g023910, Medtr5g024040, Medtr5g024050, Medtr5g024210, Medtr5g024360, Medtr5g024800, Medtr5g025610, Medtr5g025650, Medtr5g025810, Medtr5g025850, Medtr5g025875, Medtr5g026350, Medtr5g026610, Medtr5g027030, Medtr5g027085, Medtr5g027330, Medtr5g027370, Medtr5g028420, Medtr5g028470,
Medtr5g029090, Medtr5g029305, Medtr5g029480, Medtr5g029650, Medtr5g029690, Medtr5g029990, Medtr5g030470, Medtr5g030490, Medtr5g030610, Medtr5g030640, Medtr5g030700, Medtr5g030750, Medtr5g030790, Medtr5g031220, Medtr5g031230, Medtr5g031480, Medtr5g031590, Medtr5g031620, Medtr5g031650, Medtr5g031690, Medtr5g031740, Medtr5g032190, Medtr5g032220, Medtr5g032230, Medtr5g032710,
Medtr5g032810, Medtr5g032820, Medtr5g033210, Medtr5g033460, Medtr5g033580, Medtr5g033690, Medtr5g033860, Medtr5g033940, Medtr5g033960, Medtr5g034370, Medtr5g035080, Medtr5g035210, Medtr5g035550, Medtr5g035570, Medtr5g036260, Medtr5g036265, Medtr5g036650, Medtr5g036660, Medtr5g037250, Medtr5g037260, Medtr5g037265, Medtr5g037450, Medtr5g037650, Medtr5g037830, Medtr5g038000,
Medtr5g038320, Medtr5g038325, Medtr5g038410, Medtr5g038480, Medtr5g038795, Medtr5g038850, Medtr5g039650, Medtr5g039960, Medtr5g040715, Medtr5g040980, Medtr5g041970, Medtr5g042545, Medtr5g042750, Medtr5g043215, Medtr5g043430, Medtr5g043750, Medtr5g043920, Medtr5g044170, Medtr5g044640, Medtr5g044660, Medtr5g045385, Medtr5g045490, Medtr5g045615, Medtr5g045633, Medtr5g046145,
Medtr5g046290, Medtr5g046300, Medtr5g046590, Medtr5g047910, Medtr5g047920, Medtr5g048620, Medtr5g048720, Medtr5g049740, Medtr5g053225, Medtr5g053460, Medtr5g053930, Medtr5g053935, Medtr5g054710, Medtr5g054990, Medtr5g055150, Medtr5g055420, Medtr5g055820, Medtr5g055825, Medtr5g055930, Medtr5g056030, Medtr5g056420, Medtr5g057080, Medtr5g058215, Medtr5g058350, Medtr5g058575,
Medtr5g058690, Medtr5g058810, Medtr5g058870, Medtr5g059080, Medtr5g059190, Medtr5g059620, Medtr5g059810, Medtr5g060450, Medtr5g060510, Medtr5g060540, Medtr5g061060, Medtr5g061200, Medtr5g062110, Medtr5g062230, Medtr5g062320, Medtr5g062340, Medtr5g063620, Medtr5g063940, Medtr5g064150, Medtr5g064195, Medtr5g064340, Medtr5g064380, Medtr5g064400, Medtr5g064500, Medtr5g064640,
Medtr5g064700, Medtr5g064940, Medtr5g064980, Medtr5g065010, Medtr5g065130, Medtr5g065205, Medtr5g065400, Medtr5g065410, Medtr5g065500, Medtr5g065720, Medtr5g065970, Medtr5g066070, Medtr5g066250, Medtr5g066600, Medtr5g066840, Medtr5g067270, Medtr5g067510, Medtr5g067910, Medtr5g068540, Medtr5g068650, Medtr5g068970, Medtr5g069055, Medtr5g069170, Medtr5g069205, Medtr5g069480,
Medtr5g069720, Medtr5g070088, Medtr5g070230, Medtr5g070340, Medtr5g070610, Medtr5g070680, Medtr5g070830, Medtr5g071060, Medtr5g071410, Medtr5g071720, Medtr5g072370, Medtr5g072475, Medtr5g072550, Medtr5g072735, Medtr5g072825, Medtr5g073400, Medtr5g073780, Medtr5g074320, Medtr5g074430, Medtr5g074570, Medtr5g074640, Medtr5g074680, Medtr5g075250, Medtr5g075310, Medtr5g075360,
Medtr5g075450, Medtr5g076055, Medtr5g077035, Medtr5g077070, Medtr5g077080, Medtr5g077300, Medtr5g077900, Medtr5g078100, Medtr5g078510, Medtr5g078670, Medtr5g078835, Medtr5g078985, Medtr5g079060, Medtr5g079140, Medtr5g079450, Medtr5g079670, Medtr5g079810, Medtr5g079860, Medtr5g080220, Medtr5g080300, Medtr5g080310, Medtr5g080500, Medtr5g080545, Medtr5g080750, Medtr5g080890,
Medtr5g080960, Medtr5g081030, Medtr5g081120, Medtr5g081280, Medtr5g081820, Medtr5g082730, Medtr5g082750, Medtr5g082770, Medtr5g082910, Medtr5g082940, Medtr5g082960, Medtr5g083040, Medtr5g083490, Medtr5g083540, Medtr5g083910, Medtr5g083980, Medtr5g084370, Medtr5g084400, Medtr5g084410, Medtr5g084550, Medtr5g084755, Medtr5g084850, Medtr5g084870, Medtr5g085270, Medtr5g085313,
Medtr5g085550, Medtr5g086250, Medtr5g086350, Medtr5g086390, Medtr5g086410, Medtr5g086700, Medtr5g086870, Medtr5g086940, Medtr5g087630, Medtr5g087635, Medtr5g087690, Medtr5g087730, Medtr5g087800, Medtr5g088220, Medtr5g088665, Medtr5g088740, Medtr5g088880, Medtr5g088915, Medtr5g089160, Medtr5g089230, Medtr5g089460, Medtr5g089610, Medtr5g089765, Medtr5g090520, Medtr5g090680,
Medtr5g090830, Medtr5g091560, Medtr5g091570, Medtr5g091790, Medtr5g091830, Medtr5g091840, Medtr5g091910, Medtr5g092085, Medtr5g092340, Medtr5g092350, Medtr5g092990, Medtr5g093050, Medtr5g093220, Medtr5g093660, Medtr5g094030, Medtr5g094540, Medtr5g094550, Medtr5g094570, Medtr5g094730, Medtr5g094760, Medtr5g094910, Medtr5g094950, Medtr5g094960, Medtr5g094970, Medtr5g095050,
Medtr5g095070, Medtr5g095195, Medtr5g095240, Medtr5g095310, Medtr5g095530, Medtr5g095580, Medtr5g095630, Medtr5g095835, Medtr5g095960, Medtr5g096660, Medtr5g097210, Medtr5g097330, Medtr5g097370, Medtr5g097460, Medtr5g097610, Medtr5g097710, Medtr5g097860, Medtr5g097900, Medtr5g097910, Medtr5g097940, Medtr5g097970, Medtr5g098160, Medtr5g098230, Medtr5g098320, Medtr5g098350,
Medtr5g098980, Medtr5g430750, Medtr5g464340, Medtr5g464420, Medtr5g464510, Medtr6g003970, Medtr6g003980, Medtr6g004160, Medtr6g004200, Medtr6g004370, Medtr6g005050, Medtr6g005260, Medtr6g005680, Medtr6g005820, Medtr6g007520, Medtr6g007783, Medtr6g008170, Medtr6g008800, Medtr6g008820, Medtr6g009093, Medtr6g009097, Medtr6g009130, Medtr6g009563, Medtr6g009650, Medtr6g010850,
Medtr6g011090, Medtr6g011520, Medtr6g012235, Medtr6g012870, Medtr6g013030, Medtr6g013250, Medtr6g013485, Medtr6g013690, Medtr6g013950, Medtr6g014365, Medtr6g015140, Medtr6g015320, Medtr6g015400, Medtr6g015460, Medtr6g015590, Medtr6g015850, Medtr6g015890, Medtr6g016020, Medtr6g016340, Medtr6g016385, Medtr6g016680, Medtr6g016790, Medtr6g016810, Medtr6g016870, Medtr6g016915,
Medtr6g017000, Medtr6g017170, Medtr6g017200, Medtr6g017205, Medtr6g018270, Medtr6g018930, Medtr6g021510, Medtr6g021760, Medtr6g021970, Medtr6g022520, Medtr6g022610, Medtr6g022730, Medtr6g022740, Medtr6g023085, Medtr6g023600, Medtr6g023990, Medtr6g024090, Medtr6g024095, Medtr6g024165, Medtr6g024175, Medtr6g024205, Medtr6g024380, Medtr6g027160, Medtr6g027690, Medtr6g027800,
Medtr6g027840, Medtr6g028120, Medtr6g029230, Medtr6g029310, Medtr6g029550, Medtr6g032820, Medtr6g032915, Medtr6g033065, Medtr6g033165, Medtr6g033340, Medtr6g033355, Medtr6g033450, Medtr6g033460, Medtr6g033585, Medtr6g033600, Medtr6g033705, Medtr6g033870, Medtr6g034090, Medtr6g034150, Medtr6g034215, Medtr6g034485, Medtr6g035295, Medtr6g035315, Medtr6g037080, Medtr6g037090,
Medtr6g037220, Medtr6g037230, Medtr6g037800, Medtr6g038270, Medtr6g038290, Medtr6g038310, Medtr6g038330, Medtr6g038550, Medtr6g040290, Medtr6g042030, Medtr6g042040, Medtr6g043090, Medtr6g043460, Medtr6g043510, Medtr6g043640, Medtr6g043850, Medtr6g043890, Medtr6g044010, Medtr6g044300, Medtr6g044970, Medtr6g045403, Medtr6g045433, Medtr6g045593, Medtr6g045760, Medtr6g046030,
Medtr6g046230, Medtr6g046540, Medtr6g048110, Medtr6g048300, Medtr6g048560, Medtr6g048650, Medtr6g049320, Medtr6g049480, Medtr6g051790, Medtr6g052005, Medtr6g052020, Medtr6g052375, Medtr6g052450, Medtr6g052750, Medtr6g052970, Medtr6g053090, Medtr6g054925, Medtr6g055230, Medtr6g055650, Medtr6g057580, Medtr6g059370, Medtr6g059480, Medtr6g059570, Medtr6g059580, Medtr6g059590,
Medtr6g059715, Medtr6g059755, Medtr6g060280, Medtr6g060670, Medtr6g060673, Medtr6g061130, Medtr6g061230, Medtr6g065340, Medtr6g065400, Medtr6g065960, Medtr6g066070, Medtr6g066280, Medtr6g066390, Medtr6g068930, Medtr6g069580, Medtr6g069850, Medtr6g070920, Medtr6g070940, Medtr6g071070, Medtr6g071100, Medtr6g071330, Medtr6g071410, Medtr6g071445, Medtr6g071925, Medtr6g072290,
Medtr6g072310, Medtr6g072530, Medtr6g073060, Medtr6g074480, Medtr6g075790, Medtr6g076030, Medtr6g076060, Medtr6g077350, Medtr6g077970, Medtr6g078190, Medtr6g078780, Medtr6g078790, Medtr6g078860, Medtr6g078865, Medtr6g079210, Medtr6g079240, Medtr6g079500, Medtr6g079530, Medtr6g080710, Medtr6g081080, Medtr6g081850, Medtr6g082360, Medtr6g082550, Medtr6g083250, Medtr6g084160,
Medtr6g084250, Medtr6g084260, Medtr6g084270, Medtr6g084320, Medtr6g084640, Medtr6g085100, Medtr6g086030, Medtr6g086290, Medtr6g086545, Medtr6g086805, Medtr6g087210, Medtr6g087310, Medtr6g088345, Medtr6g088650, Medtr6g088675, Medtr6g088800, Medtr6g088865, Medtr6g088885, Medtr6g089580, Medtr6g089990, Medtr6g090070, Medtr6g090230, Medtr6g090470, Medtr6g090490, Medtr6g090615,
Medtr6g091700, Medtr6g091710, Medtr6g091760, Medtr6g091830, Medtr6g091910, Medtr6g091930, Medtr6g092140, Medtr6g092580, Medtr6g092600, Medtr6g093050, Medtr6g445600, Medtr6g452600, Medtr6g452940, Medtr6g460710, Medtr6g464280, Medtr6g464320, Medtr6g464520, Medtr6g464570, Medtr6g464840, Medtr6g465410, Medtr6g465470, Medtr6g465910, Medtr6g466000, Medtr6g466310, Medtr6g471100,
Medtr6g472110, Medtr6g488270, Medtr7g005220, Medtr7g005850, Medtr7g006380, Medtr7g007080, Medtr7g007330, Medtr7g007340, Medtr7g007440, Medtr7g007780, Medtr7g007830, Medtr7g009550, Medtr7g009830, Medtr7g009960, Medtr7g010130, Medtr7g010700, Medtr7g010835, Medtr7g011230, Medtr7g011520, Medtr7g011710, Medtr7g012020, Medtr7g012120, Medtr7g013260, Medtr7g013730, Medtr7g014250,
Medtr7g014360, Medtr7g014410, Medtr7g014415, Medtr7g015290, Medtr7g015930, Medtr7g016010, Medtr7g016460, Medtr7g016470, Medtr7g016535, Medtr7g016720, Medtr7g016780, Medtr7g016820, Medtr7g017100, Medtr7g017425, Medtr7g018290, Medtr7g018490, Medtr7g018880, Medtr7g018990, Medtr7g020770, Medtr7g021030, Medtr7g021080, Medtr7g021440, Medtr7g021560, Medtr7g021580, Medtr7g021620,
Medtr7g022290, Medtr7g022370, Medtr7g022550, Medtr7g022770, Medtr7g023270, Medtr7g023280, Medtr7g023690, Medtr7g023800, Medtr7g023890, Medtr7g023960, Medtr7g024030, Medtr7g024290, Medtr7g024300, Medtr7g024720, Medtr7g024867, Medtr7g024940, Medtr7g025820, Medtr7g026080, Medtr7g026910, Medtr7g027120, Medtr7g027185, Medtr7g027680, Medtr7g028260, Medtr7g028900, Medtr7g028940,
Medtr7g029070, Medtr7g029080, Medtr7g029085, Medtr7g029125, Medtr7g029145, Medtr7g029325, Medtr7g029440, Medtr7g030040, Medtr7g030070, Medtr7g032860, Medtr7g033135, Medtr7g033240, Medtr7g033415, Medtr7g033470, Medtr7g033530, Medtr7g033700, Medtr7g033825, Medtr7g033990, Medtr7g034065, Medtr7g034355, Medtr7g036825, Medtr7g037575, Medtr7g037775, Medtr7g038700, Medtr7g038710,
Medtr7g038990, Medtr7g039280, Medtr7g039400, Medtr7g039490, Medtr7g039520, Medtr7g039560, Medtr7g045010, Medtr7g045120, Medtr7g047000, Medtr7g047560, Medtr7g047780, Medtr7g050295, Medtr7g050405, Medtr7g050450, Medtr7g050460, Medtr7g050570, Medtr7g050780, Medtr7g050935, Medtr7g051400, Medtr7g051840, Medtr7g052220, Medtr7g053070, Medtr7g053100, Medtr7g053530, Medtr7g055630,
Medtr7g055900, Medtr7g056033, Medtr7g056170, Medtr7g056200, Medtr7g056313, Medtr7g056383, Medtr7g056460, Medtr7g056563, Medtr7g056623, Medtr7g056697, Medtr7g056747, Medtr7g056787, Medtr7g057250, Medtr7g057420, Medtr7g057870, Medtr7g058330, Medtr7g058860, Medtr7g058970, Medtr7g059155, Medtr7g059170, Medtr7g060060, Medtr7g060085, Medtr7g060230, Medtr7g060270, Medtr7g060330,
Medtr7g060680, Medtr7g060760, Medtr7g061190, Medtr7g061200, Medtr7g061340, Medtr7g062690, Medtr7g063160, Medtr7g063320, Medtr7g063490, Medtr7g063560, Medtr7g063570, Medtr7g063960, Medtr7g064800, Medtr7g065990, Medtr7g066000, Medtr7g066010, Medtr7g066230, Medtr7g066360, Medtr7g066950, Medtr7g066990, Medtr7g068070, Medtr7g068270, Medtr7g068350, Medtr7g068850, Medtr7g069180,
Medtr7g069535, Medtr7g069680, Medtr7g069750, Medtr7g070593, Medtr7g070630, Medtr7g070790, Medtr7g070900, Medtr7g071110, Medtr7g071760, Medtr7g071790, Medtr7g071873, Medtr7g071975, Medtr7g072520, Medtr7g072625, Medtr7g072680, Medtr7g072770, Medtr7g072980, Medtr7g074010, Medtr7g074100, Medtr7g074450, Medtr7g074520, Medtr7g075060, Medtr7g075210, Medtr7g075390, Medtr7g075660,
Medtr7g076160, Medtr7g076660, Medtr7g077010, Medtr7g077070, Medtr7g077360, Medtr7g077970, Medtr7g078040, Medtr7g078150, Medtr7g078390, Medtr7g078440, Medtr7g078520, Medtr7g078710, Medtr7g078800, Medtr7g078810, Medtr7g078993, Medtr7g079230, Medtr7g079280, Medtr7g079410, Medtr7g079600, Medtr7g079780, Medtr7g080060, Medtr7g080250, Medtr7g080600, Medtr7g080780, Medtr7g081685,
Medtr7g081720, Medtr7g082100, Medtr7g082670, Medtr7g082830, Medtr7g083135, Medtr7g083200, Medtr7g083210, Medtr7g083890, Medtr7g083900, Medtr7g084300, Medtr7g086140, Medtr7g086240, Medtr7g086290, Medtr7g086360, Medtr7g086680, Medtr7g086720, Medtr7g086860, Medtr7g087047, Medtr7g087080, Medtr7g087170, Medtr7g087570, Medtr7g087900, Medtr7g087960, Medtr7g088300, Medtr7g088310,
Medtr7g088330, Medtr7g088680, Medtr7g088950, Medtr7g089310, Medtr7g089360, Medtr7g089990, Medtr7g090180, Medtr7g090430, Medtr7g090450, Medtr7g090710, Medtr7g090760, Medtr7g090775, Medtr7g090810, Medtr7g090840, Medtr7g091060, Medtr7g091380, Medtr7g091460, Medtr7g091540, Medtr7g091550, Medtr7g091840, Medtr7g091890, Medtr7g092030, Medtr7g092100, Medtr7g092310, Medtr7g092560,
Medtr7g093000, Medtr7g093015, Medtr7g093050, Medtr7g093210, Medtr7g093220, Medtr7g093330, Medtr7g093530, Medtr7g093550, Medtr7g093670, Medtr7g093860, Medtr7g094150, Medtr7g094160, Medtr7g094650, Medtr7g094660, Medtr7g094910, Medtr7g095170, Medtr7g095500, Medtr7g095560, Medtr7g095740, Medtr7g096070, Medtr7g096280, Medtr7g097000, Medtr7g097230, Medtr7g098450, Medtr7g098470,
Medtr7g098810, Medtr7g099030, Medtr7g099170, Medtr7g099540, Medtr7g099680, Medtr7g099850, Medtr7g100120, Medtr7g100150, Medtr7g100790, Medtr7g100890, Medtr7g100980, Medtr7g101220, Medtr7g102600, Medtr7g102770, Medtr7g102805, Medtr7g102890, Medtr7g103380, Medtr7g103840, Medtr7g104030, Medtr7g104050, Medtr7g104210, Medtr7g104310, Medtr7g104390, Medtr7g104785, Medtr7g104905,
Medtr7g105170, Medtr7g105860, Medtr7g105950, Medtr7g106180, Medtr7g106390, Medtr7g106780, Medtr7g106840, Medtr7g106850, Medtr7g107230, Medtr7g107330, Medtr7g107400, Medtr7g107450, Medtr7g108370, Medtr7g108380, Medtr7g108440, Medtr7g108530, Medtr7g108540, Medtr7g108630, Medtr7g108865, Medtr7g108890, Medtr7g108900, Medtr7g109135, Medtr7g109250, Medtr7g109320, Medtr7g109350,
Medtr7g109420, Medtr7g109540, Medtr7g109670, Medtr7g109980, Medtr7g110170, Medtr7g110620, Medtr7g110980, Medtr7g111050, Medtr7g111080, Medtr7g111170, Medtr7g111390, Medtr7g111480, Medtr7g111780, Medtr7g112070, Medtr7g112600, Medtr7g112963, Medtr7g113270, Medtr7g113560, Medtr7g113660, Medtr7g114170, Medtr7g114430, Medtr7g114590, Medtr7g114645, Medtr7g114900, Medtr7g115140,
Medtr7g116130, Medtr7g116180, Medtr7g116200, Medtr7g117170, Medtr7g117280, Medtr7g117530, Medtr7g117545, Medtr7g118000, Medtr7g118260, Medtr7g118270, Medtr7g118365, Medtr7g405900, Medtr7g417710, Medtr7g417780, Medtr7g444780, Medtr7g444820, Medtr7g446080, Medtr7g451040, Medtr7g451470, Medtr7g451760, Medtr7g451850, Medtr7g451890, Medtr7g461390, Medtr8g005175, Medtr8g005530,
Medtr8g005550, Medtr8g006290, Medtr8g006370, Medtr8g006495, Medtr8g006505, Medtr8g006605, Medtr8g006745, Medtr8g006910, Medtr8g006930, Medtr8g007325, Medtr8g007370, Medtr8g007375, Medtr8g009260, Medtr8g009300, Medtr8g009440, Medtr8g009450, Medtr8g009460, Medtr8g009470, Medtr8g009700, Medtr8g009820, Medtr8g009850, Medtr8g009980, Medtr8g009990, Medtr8g010090, Medtr8g010110,
Medtr8g010140, Medtr8g010580, Medtr8g011180, Medtr8g011220, Medtr8g011330, Medtr8g011540, Medtr8g011750, Medtr8g011790, Medtr8g012080, Medtr8g012270, Medtr8g012620, Medtr8g012630, Medtr8g012665, Medtr8g012900, Medtr8g012905, Medtr8g013010, Medtr8g013660, Medtr8g014020, Medtr8g014160, Medtr8g014660, Medtr8g015130, Medtr8g015370, Medtr8g015660, Medtr8g015770, Medtr8g016210,
Medtr8g016350, Medtr8g016530, Medtr8g017160, Medtr8g017240, Medtr8g018570, Medtr8g018770, Medtr8g019330, Medtr8g019460, Medtr8g019510, Medtr8g020437, Medtr8g020580, Medtr8g021225, Medtr8g021420, Medtr8g022110, Medtr8g022150, Medtr8g022300, Medtr8g022450, Medtr8g022750, Medtr8g022820, Medtr8g023320, Medtr8g023490, Medtr8g023790, Medtr8g023940, Medtr8g024210, Medtr8g026690,
Medtr8g026860, Medtr8g027000, Medtr8g027210, Medtr8g027265, Medtr8g027440, Medtr8g027540, Medtr8g027675, Medtr8g027845, Medtr8g027930, Medtr8g027955, Medtr8g028165, Medtr8g028220, Medtr8g028265, Medtr8g028315, Medtr8g028325, Medtr8g028510, Medtr8g028545, Medtr8g028555, Medtr8g028770, Medtr8g028820, Medtr8g030550, Medtr8g030690, Medtr8g030880, Medtr8g031000, Medtr8g031380,
Medtr8g032850, Medtr8g035940, Medtr8g036195, Medtr8g036200, Medtr8g036640, Medtr8g036690, Medtr8g037150, Medtr8g037275, Medtr8g037325, Medtr8g038125, Medtr8g038870, Medtr8g039690, Medtr8g039960, Medtr8g040700, Medtr8g040720, Medtr8g040930, Medtr8g041240, Medtr8g041610, Medtr8g041710, Medtr8g041770, Medtr8g041980, Medtr8g042660, Medtr8g043410, Medtr8g043650, Medtr8g044170,
Medtr8g044880, Medtr8g044890, Medtr8g045330, Medtr8g045340, Medtr8g045410, Medtr8g045960, Medtr8g046180, Medtr8g046320, Medtr8g051620, Medtr8g052030, Medtr8g052370, Medtr8g054410, Medtr8g055930, Medtr8g056740, Medtr8g058050, Medtr8g058405, Medtr8g058630, Medtr8g058745, Medtr8g059225, Medtr8g061010, Medtr8g062350, Medtr8g062500, Medtr8g062550, Medtr8g062760, Medtr8g062770,
Medtr8g062800, Medtr8g062880, Medtr8g063350, Medtr8g063800, Medtr8g063840, Medtr8g064130, Medtr8g064180, Medtr8g064380, Medtr8g064820, Medtr8g064910, Medtr8g065980, Medtr8g066093, Medtr8g066630, Medtr8g066820, Medtr8g067260, Medtr8g067510, Medtr8g067590, Medtr8g067650, Medtr8g067960, Medtr8g068000, Medtr8g068300, Medtr8g068360, Medtr8g068540, Medtr8g069210, Medtr8g069230,
Medtr8g069277, Medtr8g069390, Medtr8g069490, Medtr8g069515, Medtr8g069550, Medtr8g069675, Medtr8g069915, Medtr8g070090, Medtr8g070920, Medtr8g071230, Medtr8g071250, Medtr8g072600, Medtr8g073020, Medtr8g073150, Medtr8g073380, Medtr8g073710, Medtr8g073720, Medtr8g073875, Medtr8g073880, Medtr8g074010, Medtr8g074390, Medtr8g074530, Medtr8g074750, Medtr8g074880, Medtr8g074940,
Medtr8g075090, Medtr8g075195, Medtr8g075655, Medtr8g075670, Medtr8g075770, Medtr8g075990, Medtr8g076020, Medtr8g076260, Medtr8g076430, Medtr8g076660, Medtr8g077125, Medtr8g077205, Medtr8g077210, Medtr8g077310, Medtr8g077500, Medtr8g078270, Medtr8g078740, Medtr8g078920, Medtr8g079030, Medtr8g079280, Medtr8g079320, Medtr8g079325, Medtr8g079410, Medtr8g079478, Medtr8g079570,
Medtr8g079810, Medtr8g079970, Medtr8g079980, Medtr8g080210, Medtr8g080380, Medtr8g080540, Medtr8g080650, Medtr8g080700, Medtr8g081110, Medtr8g083290, Medtr8g085430, Medtr8g085580, Medtr8g086010, Medtr8g086400, Medtr8g086980, Medtr8g087460, Medtr8g087700, Medtr8g088050, Medtr8g088310, Medtr8g088470, Medtr8g088520, Medtr8g088720, Medtr8g088900, Medtr8g089260, Medtr8g089560,
Medtr8g089730, Medtr8g089785, Medtr8g089925, Medtr8g090055, Medtr8g090180, Medtr8g090320, Medtr8g090365, Medtr8g091280, Medtr8g091720, Medtr8g092170, Medtr8g092420, Medtr8g092450, Medtr8g092510, Medtr8g092560, Medtr8g092630, Medtr8g092870, Medtr8g093390, Medtr8g093800, Medtr8g095090, Medtr8g095140, Medtr8g096070, Medtr8g096540, Medtr8g096580, Medtr8g097020, Medtr8g098665,
Medtr8g098770, Medtr8g098850, Medtr8g099045, Medtr8g099115, Medtr8g099195, Medtr8g099215, Medtr8g099245, Medtr8g099305, Medtr8g099425, Medtr8g099760, Medtr8g099800, Medtr8g100020, Medtr8g101540, Medtr8g101560, Medtr8g101690, Medtr8g101940, Medtr8g102375, Medtr8g102600, Medtr8g103240, Medtr8g103750, Medtr8g104200, Medtr8g104250, Medtr8g104420, Medtr8g104430, Medtr8g104740,
Medtr8g104770, Medtr8g105030, Medtr8g105170, Medtr8g105355, Medtr8g105450, Medtr8g105900, Medtr8g106110, Medtr8g106415, Medtr8g106630, Medtr8g106740, Medtr8g106745, Medtr8g106870, Medtr8g106900, Medtr8g107030, Medtr8g107035, Medtr8g107330, Medtr8g107380, Medtr8g107730, Medtr8g409330, Medtr8g432460, Medtr8g432680, Medtr8g433020, Medtr8g442260, Medtr8g445380, Medtr8g445910,
Medtr8g445920, Medtr8g446060, Medtr8g446490, Medtr8g447360, Medtr8g447370, Medtr8g461300, Medtr8g461860, Medtr8g461970, Medtr8g463280, Medtr8g463740, Medtr8g463750, Medtr8g463870, Medtr8g463970, Medtr8g464250, Medtr8g464400, Medtr8g464820, Medtr8g465140, Medtr8g465340, Medtr8g465660, Medtr8g465930, Medtr8g466170, Medtr8g466280, Medtr8g466580, Medtr8g467050, Medtr8g467200,
Medtr8g467650, Medtr8g467800, Medtr8g468280, Medtr8g468600, Medtr8g468660, Medtr8g468790, Medtr8g468810, Medtr8g468880, Medtr8g468960, Medtr8g469430, Medtr8g469560, Medtr8g469580, Medtr8g469610, Medtr8g469710, Medtr8g469720, Medtr8g469870, Medtr8g470000, Medtr8g470840, Medtr8g470980, Medtr8g471130, Medtr8g487700
